Organism: Oropetium thomaeum
Source: PlantRegMap
Method: promoter scan with the factor's binding motif, no further support

Genes with the motif in their promoter (116):
Oropetium_20150105_00409, Oropetium_20150105_00612, Oropetium_20150105_00843, Oropetium_20150105_00991, Oropetium_20150105_01320, Oropetium_20150105_01661, Oropetium_20150105_01744, Oropetium_20150105_01746, Oropetium_20150105_01863, Oropetium_20150105_01969, Oropetium_20150105_02157, Oropetium_20150105_03143, Oropetium_20150105_03181, Oropetium_20150105_04001, Oropetium_20150105_04034, Oropetium_20150105_04035, Oropetium_20150105_04087, Oropetium_20150105_04156, Oropetium_20150105_04615, Oropetium_20150105_04616, Oropetium_20150105_04980, Oropetium_20150105_05316, Oropetium_20150105_05601, Oropetium_20150105_05621, Oropetium_20150105_05641,
Oropetium_20150105_05695, Oropetium_20150105_05922, Oropetium_20150105_06008, Oropetium_20150105_06103, Oropetium_20150105_06272, Oropetium_20150105_06405, Oropetium_20150105_06503, Oropetium_20150105_06683, Oropetium_20150105_06936, Oropetium_20150105_07204, Oropetium_20150105_07527, Oropetium_20150105_07538, Oropetium_20150105_07555, Oropetium_20150105_07576, Oropetium_20150105_07776, Oropetium_20150105_08258, Oropetium_20150105_08589, Oropetium_20150105_08600, Oropetium_20150105_08860, Oropetium_20150105_09579, Oropetium_20150105_09738, Oropetium_20150105_09976, Oropetium_20150105_10275, Oropetium_20150105_10339, Oropetium_20150105_10629,
Oropetium_20150105_10644, Oropetium_20150105_11085, Oropetium_20150105_11190, Oropetium_20150105_11330, Oropetium_20150105_11844, Oropetium_20150105_12687, Oropetium_20150105_12803, Oropetium_20150105_12873, Oropetium_20150105_13193, Oropetium_20150105_13297, Oropetium_20150105_13417, Oropetium_20150105_13432, Oropetium_20150105_13674, Oropetium_20150105_13776, Oropetium_20150105_13959, Oropetium_20150105_13960, Oropetium_20150105_13978, Oropetium_20150105_14064, Oropetium_20150105_14258, Oropetium_20150105_14260, Oropetium_20150105_14652, Oropetium_20150105_14675, Oropetium_20150105_14688, Oropetium_20150105_14741, Oropetium_20150105_14932,
Oropetium_20150105_15303, Oropetium_20150105_15374, Oropetium_20150105_15375, Oropetium_20150105_15462, Oropetium_20150105_16489, Oropetium_20150105_16519, Oropetium_20150105_17066, Oropetium_20150105_17320, Oropetium_20150105_17933, Oropetium_20150105_17953, Oropetium_20150105_18356, Oropetium_20150105_18479, Oropetium_20150105_19198, Oropetium_20150105_19246, Oropetium_20150105_19250, Oropetium_20150105_19952, Oropetium_20150105_19956, Oropetium_20150105_20252, Oropetium_20150105_20737, Oropetium_20150105_21345, Oropetium_20150105_21768, Oropetium_20150105_21840, Oropetium_20150105_21951, Oropetium_20150105_22597, Oropetium_20150105_23636,
Oropetium_20150105_23849, Oropetium_20150105_23913, Oropetium_20150105_24219, Oropetium_20150105_24769, Oropetium_20150105_24899, Oropetium_20150105_25180, Oropetium_20150105_25389, Oropetium_20150105_25508, Oropetium_20150105_26066, Oropetium_20150105_26142, Oropetium_20150105_26477, Oropetium_20150105_26992, Oropetium_20150105_27208, Oropetium_20150105_27450, Oropetium_20150105_27587, Oropetium_20150105_27659

Regulon: Oropetium_20150105_06082 targets
